Organism: Ruegeria pomeroyi DSS-3. Proteins placed by automatic annotation (unreviewed entries).

Sub-pathway: phosphatidylglycerol from CDP-diacylglycerol
Step 2 of 2: phosphatidylglycerophosphatase (EC 3.1.3.27). Genes: SPO2091 (Q5LRN4)
  a 1,2-diacyl-sn-glycero-3-phospho-(1'-sn-glycero-3'-phosphate) + H2O = a 1,2-diacyl-sn-glycero-3-phospho-(1'-sn-glycerol) + phosphate [RHEA:33751]

Pathway: phosphatidylglycerol biosynthesis (phospholipid metabolism) in Ruegeria pomeroyi DSS-3.
